Organism: Solanum tuberosum
Source: MapMan bin assignment (Mercator4 v7, UniTato)

Elongation complex (42):
Soltu.DM.10G005260, Soltu.DM.03G006260, Soltu.DM.04G035480, Sotub10g013760, Soltu.DM.12G024680, Soltu.DM.09G020480, Soltu.DM.12G007430, PGSC0003DMG400012742, Soltu.DM.02G025730, Soltu.DM.11G026630, Sotub10g011630, Soltu.DM.03G016260, PGSC0003DMG400010044, Soltu.DM.04G034820, Sotub01g041190, Soltu.DM.11G003030, Soltu.DM.11G026450, Soltu.DM.06G014910, Soltu.DM.07G007010, PGSC0003DMG400023810, Soltu.DM.09G025530, Soltu.DM.01G043230, Soltu.DM.06G034500, Soltu.DM.05G025000, Soltu.DM.08G015830,
Soltu.DM.06G014900, Soltu.DM.03G000410, Soltu.DM.05G000010, Soltu.DM.02G033700, Soltu.DM.04G008710, Soltu.DM.11G026410, Soltu.DM.06G019860, Soltu.DM.05G010420, Soltu.DM.08G009020, Soltu.DM.02G007010, Soltu.DM.08G015990, Soltu.DM.06G014890, Soltu.DM.05G003210, Soltu.DM.06G014880, Soltu.DM.02G029960, Soltu.DM.05G003200, Soltu.DM.03G011660

2 (2):
Soltu.DM.09G029490, Soltu.DM.12G006600

MapMan bin: Lipid metabolism > fatty acid metabolism > endoplasmic reticulum-localized fatty acid elongase (FAE) system
Identifier: 5.1.6
Parent bin: Lipid metabolism > fatty acid metabolism
Child terms with annotated genes: Lipid metabolism > fatty acid metabolism > endoplasmic reticulum-localized fatty acid elongase (FAE) system > fatty acid elongation complex (42); 5 > 1 > 6 > 2 (2)
